One subsystem of AGORA2 Bacteroides uniformis ERR2221261, a genome-scale metabolic model of Bacteroides uniformis ERR2221261, version 2.01: 258 reactions (part 2 of 2).

reaction | equation | compartment | EC | gene rule | PMID
Glycyl-L-tyrosine diffusion extracellular to periplasm | Glycyl-L-tyrosine [extracellular space] <-> Glycyl-L-tyrosine [periplasm] | several | - | - | -
Glycyl-L-tyrosine transport via ABC system, periplasmatic | ATP [cytosol] + Glycyl-L-tyrosine [periplasm] + H2O [cytosol] -> ADP [cytosol] + Glycyl-L-tyrosine [cytosol] + H+ [cytosol] + phosphate [cytosol] | several | - | - | -
Guanosine diffusion extracellular to periplasm | Guanosine [extracellular space] <-> Guanosine [periplasm] | several | - | - | -
Guanosine Transport in via Proton Symport Reversible, periplasmatic | Guanosine [periplasm] + H+ [periplasm] <-> Guanosine [cytosol] + H+ [cytosol] | several | - | - | -
Water diffusion extracellular to periplasm | H2O [extracellular space] <-> H2O [periplasm] | several | - | - | -
H2O Transport via Diffusion, periplasmatic | H2O [periplasm] <-> H2O [cytosol] | several | - | - | -
hydrogen transport, periplasmatic | Hydrogen [cytosol] <-> Hydrogen [periplasm] | several | - | - | -
Hydrogen diffusion extracellular to periplasm | Hydrogen [extracellular space] <-> Hydrogen [periplasm] | several | - | - | -
Mercury (Hg+2) ABC transporter, periplasmatic | ATP [cytosol] + H2O [cytosol] + Hg2+ [cytosol] -> ADP [cytosol] + H+ [cytosol] + Hg2+ [periplasm] + phosphate [cytosol] | several | - | - | -
Hg2+ diffusion extracellular to periplasm | Hg2+ [extracellular space] <-> Hg2+ [periplasm] | several | - | - | -
proton diffusion extracellular to periplasm | H+ [extracellular space] <-> H+ [periplasm] | several | - | - | -
L-isoleucine diffusion extracellular to periplasm | L-isoleucine [extracellular space] <-> L-isoleucine [periplasm] | several | - | - | -
L-isoleucine transport via ABC system, periplasmatic | ATP [cytosol] + H2O [cytosol] + L-isoleucine [periplasm] -> ADP [cytosol] + H+ [cytosol] + L-isoleucine [cytosol] + phosphate [cytosol] | several | - | - | -
Indole diffusion extracellular to periplasm | Indole [extracellular space] <-> Indole [periplasm] | several | - | - | -
Indole transport via proton symport, reversible, periplasmatic | H+ [periplasm] + Indole [periplasm] <-> H+ [cytosol] + Indole [cytosol] | several | - | - | -
Inosine diffusion extracellular to periplasm | Inosine [extracellular space] <-> Inosine [periplasm] | several | - | - | -
Inosine Transport in via Proton Symport, Reversible, periplasmatic | H+ [periplasm] + Inosine [periplasm] <-> H+ [cytosol] + Inosine [cytosol] | several | - | - | -
Chicory inulin, 30 monosaccharide units (29 fru, 1 glc) on average diffusion extracellular to periplasm | Chicory inulin [extracellular space] <-> Chicory inulin [periplasm] | several | - | - | -
Isobutyrate, 2-Methylpropanoate diffusion extracellular to periplasm | Isobutyrate, 2-Methylpropanoate [extracellular space] <-> Isobutyrate, 2-Methylpropanoate [periplasm] | several | - | - | -
Isobutyrate transport via proton symport, periplasmatic | H+ [periplasm] + Isobutyrate, 2-Methylpropanoate [periplasm] <-> H+ [cytosol] + Isobutyrate, 2-Methylpropanoate [cytosol] | several | - | - | -
Isocaproate diffusion extracellular to periplasm | Isocaproate [extracellular space] <-> Isocaproate [periplasm] | several | - | - | -
Isocaproate transport via proton symport, periplasmatic | H+ [periplasm] + Isocaproate [periplasm] <-> H+ [cytosol] + Isocaproate [cytosol] | several | - | - | -
Isovalerate, 3-Methylbutanoate diffusion extracellular to periplasm | Isovalerate, 3-Methylbutanoate [extracellular space] <-> Isovalerate, 3-Methylbutanoate [periplasm] | several | - | - | -
Isovalerate transport via proton symport, periplasmatic | H+ [periplasm] + Isovalerate, 3-Methylbutanoate [periplasm] <-> H+ [cytosol] + Isovalerate, 3-Methylbutanoate [cytosol] | several | - | - | -
Kestopentaose (4 fru, 1 glc inulin-type fructo-oligosaccharide) diffusion extracellular to periplasm | Kestopentaose (4 fru, 1 glc inulin-type fructo-oligosaccharide) [extracellular space] <-> Kestopentaose (4 fru, 1 glc inulin-type fructo-oligosaccharide) [periplasm] | several | - | - | -
Kestotetraose (3 fru, 1 glc inulin-type fructo-oligosaccharide) diffusion extracellular to periplasm | Kestotetraose (3 fru, 1 glc inulin-type fructo-oligosaccharide) [extracellular space] <-> Kestotetraose (3 fru, 1 glc inulin-type fructo-oligosaccharide) [periplasm] | several | - | - | -
Kestose (2 fru, 1 glc inulin-type fructo-oligosaccharide) diffusion extracellular to periplasm | Kestose (2 fru, 1 glc inulin-type fructo-oligosaccharide) [extracellular space] <-> Kestose (2 fru, 1 glc inulin-type fructo-oligosaccharide) [periplasm] | several | - | - | -
potassium diffusion extracellular to periplasm | potassium [extracellular space] <-> potassium [periplasm] | several | - | - | -
potassium transport via uniport reversible (facilitated diffusion), periplasmatic | potassium [periplasm] <-> potassium [cytosol] | several | - | - | -
potassium proton antiporter irreversible, periplasmatic | H+ [periplasm] + potassium [cytosol] -> H+ [cytosol] + potassium [periplasm] | several | - | - | -
D-lactate diffusion extracellular to periplasm | D-lactate [extracellular space] <-> D-lactate [periplasm] | several | - | - | -
D-Lactate Transport via Proton Symport, periplasmatic | H+ [periplasm] + D-lactate [periplasm] <-> H+ [cytosol] + D-lactate [cytosol] | several | - | - | -
Lactose diffusion extracellular to periplasm | Lactose [extracellular space] <-> Lactose [periplasm] | several | - | - | -
lactose transport via ABC system (import), periplasmatic | ATP [cytosol] + H2O [cytosol] + Lactose [periplasm] -> ADP [cytosol] + H+ [cytosol] + Lactose [cytosol] + phosphate [cytosol] | several | - | - | -
L-leucine diffusion extracellular to periplasm | L-leucine [extracellular space] <-> L-leucine [periplasm] | several | - | - | -
L-leucine transport via ABC system, periplasmatic | ATP [cytosol] + H2O [cytosol] + L-leucine [periplasm] -> ADP [cytosol] + H+ [cytosol] + L-leucine [cytosol] + phosphate [cytosol] | several | - | - | -
L-leucine reversible transport via proton symport, periplasmatic | H+ [periplasm] + L-leucine [periplasm] <-> H+ [cytosol] + L-leucine [cytosol] | several | - | - | -
Lichenin from Icelandic moss diffusion extracellular to periplasm | Lichenin from Icelandic moss [extracellular space] <-> Lichenin from Icelandic moss [periplasm] | several | - | - | -
Laminaribiose diffusion extracellular to periplasm | Laminaribiose [extracellular space] <-> Laminaribiose [periplasm] | several | - | - | -
laminarin (n=30 repeat units, beta -1,3 glc) diffusion extracellular to periplasm | laminarin (n=30 repeat units, beta -1,3 glc) [extracellular space] <-> laminarin (n=30 repeat units, beta -1,3 glc) [periplasm] | several | - | - | -
L-lysine diffusion extracellular to periplasm | L-lysine [extracellular space] <-> L-lysine [periplasm] | several | - | - | -
L-lysine transport out via proton antiport reversible, periplasmatic | H+ [periplasm] + L-lysine [cytosol] <-> H+ [cytosol] + L-lysine [periplasm] | several | - | - | -
maltotriose diffusion extracellular to periplasm | maltotriose [extracellular space] <-> maltotriose [periplasm] | several | - | - | -
Maltotriose transport via ABC system, periplasmatic | ATP [cytosol] + H2O [cytosol] + maltotriose [periplasm] -> ADP [cytosol] + H+ [cytosol] + maltotriose [cytosol] + phosphate [cytosol] | several | 3.6.3 | - | -
Maltose diffusion extracellular to periplasm | Maltose [extracellular space] <-> Maltose [periplasm] | several | - | - | -
maltose transport via ABC system, periplasmatic | ATP [cytosol] + H2O [cytosol] + Maltose [periplasm] -> ADP [cytosol] + H+ [cytosol] + Maltose [cytosol] + phosphate [cytosol] | several | 3.6.3.19 | - | -
mannotriose (beta-1,4) diffusion extracellular to periplasm | mannotriose (beta-1,4) [extracellular space] <-> mannotriose (beta-1,4) [periplasm] | several | - | - | -
mannotriose transport via ABC transporter, periplasmatic | ATP [cytosol] + H2O [cytosol] + mannotriose (beta-1,4) [periplasm] -> ADP [cytosol] + H+ [cytosol] + mannotriose (beta-1,4) [cytosol] + phosphate [cytosol] | several | - | - | -
D-Mannose diffusion extracellular to periplasm | D-Mannose [extracellular space] <-> D-Mannose [periplasm] | several | - | - | -
mannose transport via ABC transporter, periplasmatic | ATP [cytosol] + H2O [cytosol] + D-Mannose [periplasm] -> ADP [cytosol] + H+ [cytosol] + D-Mannose [cytosol] + phosphate [cytosol] | several | - | - | -
Melibiose diffusion extracellular to periplasm | Melibiose [extracellular space] <-> Melibiose [periplasm] | several | - | - | -
melibiose transport via ABC system (import), periplasmatic | ATP [cytosol] + H2O [cytosol] + Melibiose [periplasm] -> ADP [cytosol] + H+ [cytosol] + Melibiose [cytosol] + phosphate [cytosol] | several | - | - | -
methanol diffusion extracellular to periplasm | methanol [extracellular space] <-> methanol [periplasm] | several | - | - | -
Methanol Diffusion, periplasmatic | methanol [periplasm] <-> methanol [cytosol] | several | - | - | -
L-methionyl-L-alanine diffusion extracellular to periplasm | L-methionyl-L-alanine [extracellular space] <-> L-methionyl-L-alanine [periplasm] | several | - | - | -
L-methionyl-L-alanine transport via ABC system, periplasmatic | ATP [cytosol] + H2O [cytosol] + L-methionyl-L-alanine [periplasm] -> ADP [cytosol] + H+ [cytosol] + L-methionyl-L-alanine [cytosol] + phosphate [cytosol] | several | - | - | -
magnesium diffusion extracellular to periplasm | magnesium [extracellular space] <-> magnesium [periplasm] | several | - | - | -
magnesium transport via ABC system, periplasmatic | ATP [cytosol] + H2O [cytosol] + magnesium [periplasm] -> ADP [cytosol] + H+ [cytosol] + magnesium [cytosol] + phosphate [cytosol] | several | - | - | -
Mn2+ diffusion extracellular to periplasm | Mn2+ [extracellular space] <-> Mn2+ [periplasm] | several | - | - | -
manganese transport in via proton symport, periplasmatic | H+ [periplasm] + Mn2+ [periplasm] -> H+ [cytosol] + Mn2+ [cytosol] | several | - | - | -
Menaquinone 7 diffusion extracellular to periplasm | Menaquinone 7 [extracellular space] <-> Menaquinone 7 [periplasm] | several | - | - | -
Menaquinone secretion (menaquinone 7), periplasmatic | Menaquinone 7 [periplasm] -> Menaquinone 7 [cytosol] | several | - | - | -
Sodium diffusion extracellular to periplasm | Sodium [extracellular space] <-> Sodium [periplasm] | several | - | - | -
Sodium Proton Antiporter (H:Na Is 1:1), periplasmatic | H+ [periplasm] + Sodium [cytosol] <-> H+ [cytosol] + Sodium [periplasm] | several | - | - | -
Transport of Ammonium ion, periplasmatic | Ammonium [periplasm] <-> Ammonium [cytosol] | several | - | - | -
Ammonium diffusion extracellular to periplasm | Ammonium [extracellular space] <-> Ammonium [periplasm] | several | - | - | -
O2 transport in via diffusion, periplasmatic | O2 [periplasm] -> O2 [cytosol] | several | - | - | -
O2 diffusion extracellular to periplasm | O2 [extracellular space] <-> O2 [periplasm] | several | - | - | -
phenylacetate diffusion extracellular to periplasm | phenylacetate [extracellular space] <-> phenylacetate [periplasm] | several | - | - | -
phenylacetate transport in via proton symporter, periplasmatic | H+ [periplasm] + phenylacetate [periplasm] <-> H+ [cytosol] + phenylacetate [cytosol] | several | - | - | -
Lead diffusion extracellular to periplasm | Lead [extracellular space] <-> Lead [periplasm] | several | - | - | -
Lead (Pb+2) ABC transporter, periplasmatic | ATP [cytosol] + H2O [cytosol] + Lead [cytosol] -> ADP [cytosol] + H+ [cytosol] + Lead [periplasm] + phosphate [cytosol] | several | - | - | -
Protoheme diffusion extracellular to periplasm | Protoheme [extracellular space] <-> Protoheme [periplasm] | several | - | - | -
Heme transport via ABC system, periplasmatic | ATP [cytosol] + H2O [cytosol] + Protoheme [periplasm] -> ADP [cytosol] + H+ [cytosol] + Protoheme [cytosol] + phosphate [cytosol] | several | - | - | -
L-phenylalanine diffusion extracellular to periplasm | L-phenylalanine [extracellular space] <-> L-phenylalanine [periplasm] | several | - | - | -
L-phenylalanine reversible transport via proton symport, periplasmatic | H+ [periplasm] + L-phenylalanine [periplasm] <-> H+ [cytosol] + L-phenylalanine [cytosol] | several | - | - | -
phosphate transport via ABC system, periplasmatic | ATP [cytosol] + H2O [cytosol] + phosphate [periplasm] -> ADP [cytosol] + H+ [cytosol] + 2 phosphate [cytosol] | several | - | - | -
PIt6b irreversible, periplasmatic | H+ [periplasm] + phosphate [periplasm] -> H+ [cytosol] + phosphate [cytosol] | several | - | - | -
PIt7ir, periplasmatic | 3 Sodium [periplasm] + phosphate [periplasm] -> 3 Sodium [cytosol] + phosphate [cytosol] | several | - | - | -
hydrogenphosphate diffusion extracellular to periplasm | phosphate [extracellular space] <-> phosphate [periplasm] | several | - | - | -
Propionate transport via proton symport reversible, periplasmatic | H+ [cytosol] + Propionate [cytosol] <-> H+ [periplasm] + Propionate [periplasm] | several | - | - | -
propionate diffusion extracellular to periplasm | Propionate [extracellular space] <-> Propionate [periplasm] | several | - | - | -
Diphosphate export via proton symport, periplasmatic | H+ [cytosol] + Diphosphate [cytosol] -> H+ [periplasm] + Diphosphate [periplasm] | several | - | - | -
Diphosphate diffusion extracellular to periplasm | Diphosphate [extracellular space] <-> Diphosphate [periplasm] | several | - | - | -
D-Psicose diffusion extracellular to periplasm | D-Psicose [extracellular space] <-> D-Psicose [periplasm] | several | - | - | -
D-Psicose transport via ABC system, periplasmatic | ATP [cytosol] + H2O [cytosol] + D-Psicose [periplasm] -> ADP [cytosol] + H+ [cytosol] + phosphate [cytosol] + D-Psicose [cytosol] | several | - | - | -
Putrescine diffusion extracellular to periplasm | Putrescine [extracellular space] <-> Putrescine [periplasm] | several | - | - | -
Putrescine-ABC transport, periplasmatic | ATP [cytosol] + H2O [cytosol] + Putrescine [periplasm] -> ADP [cytosol] + H+ [cytosol] + phosphate [cytosol] + Putrescine [cytosol] | several | 3.6.3.31 | - | -
pullulan (n=1200 repeat units, alpha-1,4 and alph-1,6 bounds) diffusion extracellular to periplasm | pullulan (n=1200 repeat units, alpha-1,4 and alph-1,6 bounds) [extracellular space] <-> pullulan (n=1200 repeat units, alpha-1,4 and alph-1,6 bounds) [periplasm] | several | - | - | -
Raffinose diffusion extracellular to periplasm | Raffinose [extracellular space] <-> Raffinose [periplasm] | several | - | - | -
raffinose transport via ABC system (import), periplasmatic | ATP [cytosol] + H2O [cytosol] + Raffinose [periplasm] -> ADP [cytosol] + H+ [cytosol] + phosphate [cytosol] + Raffinose [cytosol] | several | - | - | -
D-ribose diffusion extracellular to periplasm | D-ribose [extracellular space] <-> D-ribose [periplasm] | several | - | - | -
D-ribose transport via ABC system, periplasmatic | ATP [cytosol] + H2O [cytosol] + D-ribose [periplasm] -> ADP [cytosol] + H+ [cytosol] + phosphate [cytosol] + D-ribose [cytosol] | several | 3.6.3.17 | - | -
L-Rhamnose diffusion extracellular to periplasm | L-Rhamnose [extracellular space] <-> L-Rhamnose [periplasm] | several | - | - | -
L-rhamnose transport via proton symport, periplasmatic | H+ [periplasm] + L-Rhamnose [periplasm] <-> H+ [cytosol] + L-Rhamnose [cytosol] | several | - | - | -
L-serine diffusion extracellular to periplasm | L-serine [extracellular space] <-> L-serine [periplasm] | several | - | - | -
L-serine reversible transport via proton symport, periplasmatic | H+ [periplasm] + L-serine [periplasm] <-> H+ [cytosol] + L-serine [cytosol] | several | - | - | -
Siroheme diffusion extracellular to periplasm | Siroheme [extracellular space] <-> Siroheme [periplasm] | several | - | - | -
Siroheme transport via ABC system, periplasmatic | ATP [cytosol] + H2O [cytosol] + Siroheme [periplasm] -> ADP [cytosol] + H+ [cytosol] + phosphate [cytosol] + Siroheme [cytosol] | several | - | - | -
sulfate diffusion extracellular to periplasm | sulfate [extracellular space] <-> sulfate [periplasm] | several | - | - | -
sulfate transport in via proton symport, periplasmatic | H+ [periplasm] + sulfate [periplasm] <-> H+ [cytosol] + sulfate [cytosol] | several | - | - | -
Spermidine diffusion extracellular to periplasm | Spermidine [extracellular space] <-> Spermidine [periplasm] | several | - | - | -
spermidine transport via ABC system, periplasmatic | ATP [cytosol] + H2O [cytosol] + Spermidine [periplasm] -> ADP [cytosol] + H+ [cytosol] + phosphate [cytosol] + Spermidine [cytosol] | several | 3.6.3.31 | - | -
Stachyose diffusion extracellular to periplasm | Stachyose [extracellular space] <-> Stachyose [periplasm] | several | - | - | -
stachyose transport via ABC system (import), periplasmatic | ATP [cytosol] + H2O [cytosol] + Stachyose [periplasm] -> ADP [cytosol] + H+ [cytosol] + phosphate [cytosol] + Stachyose [cytosol] | several | - | - | -
Succinate diffusion extracellular to periplasm | Succinate [extracellular space] <-> Succinate [periplasm] | several | - | - | -
succinate transport via proton symport, periplasmatic | H+ [periplasm] + Succinate [periplasm] <-> H+ [cytosol] + Succinate [cytosol] | several | - | - | -
Sucrose diffusion extracellular to periplasm | Sucrose [extracellular space] <-> Sucrose [periplasm] | several | - | - | -
sucrose transport in via proton symport, periplasmatic | H+ [periplasm] + Sucrose [periplasm] -> H+ [cytosol] + Sucrose [cytosol] | several | - | - | -
L-threonine diffusion extracellular to periplasm | L-threonine [extracellular space] <-> L-threonine [periplasm] | several | - | - | -
L-threonine reversible transport via proton symport, periplasmatic | H+ [periplasm] + L-threonine [periplasm] <-> H+ [cytosol] + L-threonine [cytosol] | several | - | - | -
Thymidine diffusion extracellular to periplasm | Thymidine [extracellular space] <-> Thymidine [periplasm] | several | - | - | -
Thymidine Transport in via Proton Symport Reversible, periplasmatic | H+ [periplasm] + Thymidine [periplasm] <-> H+ [cytosol] + Thymidine [cytosol] | several | - | - | -
L-tryptophan diffusion extracellular to periplasm | L-tryptophan [extracellular space] <-> L-tryptophan [periplasm] | several | - | - | -
L-tryptophan reversible transport via proton symport, periplasmatic | H+ [periplasm] + L-tryptophan [periplasm] <-> H+ [cytosol] + L-tryptophan [cytosol] | several | - | - | -
tetradecanoate (n-C14:0) diffusion extracellular to periplasm | tetradecanoate (n-C14:0) [extracellular space] <-> tetradecanoate (n-C14:0) [periplasm] | several | - | - | -
Tetradecanoate transport via proton symport, periplasmatic | H+ [periplasm] + tetradecanoate (n-C14:0) [periplasm] -> H+ [cytosol] + tetradecanoate (n-C14:0) [cytosol] | several | - | - | -
Tyr-194 of apo-glycogenin protein (primer for glycogen synthesis) diffusion extracellular to periplasm | Tyr-194 of apo-glycogenin protein (primer for glycogen synthesis) [extracellular space] <-> Tyr-194 of apo-glycogenin protein (primer for glycogen synthesis) [periplasm] | several | - | - | -
L-tyrosine diffusion extracellular to periplasm | L-tyrosine [extracellular space] <-> L-tyrosine [periplasm] | several | - | - | -
L-tyrosine reversible transport via proton symport, periplasmatic | H+ [periplasm] + L-tyrosine [periplasm] <-> H+ [cytosol] + L-tyrosine [cytosol] | several | - | - | -
Uridine diffusion extracellular to periplasm | Uridine [extracellular space] <-> Uridine [periplasm] | several | - | - | -
Uridine Transport in via Proton Symport Reversible, periplasmatic | H+ [periplasm] + Uridine [periplasm] <-> H+ [cytosol] + Uridine [cytosol] | several | - | - | -
L-valine diffusion extracellular to periplasm | L-valine [extracellular space] <-> L-valine [periplasm] | several | - | - | -
L-valine transport via ABC system, periplasmatic | ATP [cytosol] + H2O [cytosol] + L-valine [periplasm] -> ADP [cytosol] + H+ [cytosol] + phosphate [cytosol] + L-valine [cytosol] | several | - | - | -
L-valine reversible transport via proton symport, periplasmatic | H+ [periplasm] + L-valine [periplasm] <-> H+ [cytosol] + L-valine [cytosol] | several | - | - | -
Oat spelt xylan, MW 79200 (DOI: 10.1002/masy.200551405) = 528 xyl_D diffusion extracellular to periplasm | Oat spelt xylan [extracellular space] <-> Oat spelt xylan [periplasm] | several | - | - | -
Xyluglucan, PMID:16663672, Fry SC 1989. 600 glc_D, 360 xyl_D, 108 gal, 60 fuc_L, 6 arab_L diffusion extracellular to periplasm | Xyloglucan [extracellular space] <-> Xyloglucan [periplasm] | several | - | - | -
aldehydo-D-xylose diffusion extracellular to periplasm | aldehydo-D-xylose [extracellular space] <-> aldehydo-D-xylose [periplasm] | several | - | - | -
D-xylose transport via ABC system, periplasmatic | ATP [cytosol] + H2O [cytosol] + aldehydo-D-xylose [periplasm] -> ADP [cytosol] + H+ [cytosol] + phosphate [cytosol] + aldehydo-D-xylose [cytosol] | several | - | - | -
D-Xylose Reversible Transport, periplasmatic | aldehydo-D-xylose [periplasm] <-> aldehydo-D-xylose [cytosol] | several | - | - | -
Zinc diffusion extracellular to periplasm | Zinc [extracellular space] <-> Zinc [periplasm] | several | - | - | -
zinc transport via ABC system, periplasmatic | ATP [cytosol] + H2O [cytosol] + Zinc [periplasm] -> ADP [cytosol] + H+ [cytosol] + phosphate [cytosol] + Zinc [cytosol] | several | 3.6.3.5 | - | -

Subsystem: Transport, periplasmatic